A KEGG organism pathway
Organism: Siniperca chuatsi (mandarin fish) (Eukaryotes > Animals > Fishes > other Teleostei)
Derived from the reference map by orthology, which does not show that the pathway is active here.

[Reaction sequence 1]
1. L-Glutamate => gamma-L-Glutamyl-L-cysteine. ATP + L-Glutamate + L-Cysteine <=> ADP + Orthophosphate + gamma-L-Glutamyl-L-cysteine (R00894, EC 6.3.2.2). Catalysed by glutamate---cysteine ligase catalytic subunit: gclc (122884427); glutamate---cysteine ligase regulatory subunit: gclm (122877515).
2. gamma-L-Glutamyl-L-cysteine => Glutathione. ATP + gamma-L-Glutamyl-L-cysteine + Glycine <=> ADP + Orthophosphate + Glutathione (R00497, EC 6.3.2.3). Catalysed by glutathione synthase: gss (122882677).

[Further reactions]
  gamma-L-Glutamyl-L-cysteine => L-Cysteine + 5-Oxoproline. gamma-L-Glutamyl-L-cysteine <=> 5-Oxoproline + L-Cysteine (R02743, EC 4.3.2.9). Catalysed by gamma-glutamylcyclotransferase: ggcta (122863929), ggctb (122880964).
  5-Oxoproline => L-Glutamate. ATP + 5-Oxoproline + 2 H2O <=> ADP + Orthophosphate + L-Glutamate (R00251, EC 3.5.2.9). Catalysed by 5-oxoprolinase (ATP-hydrolysing): oplah (122866898).
  NADPH + Glutathione disulfide => NADP+ + Glutathione. 2 Glutathione + NADP+ <=> Glutathione disulfide + NADPH + H+ (R00115, EC 1.8.1.7). Catalysed by glutathione reductase (NADPH): gsr (122880120).
  Glutathione => Glutathione disulfide. Hydrogen peroxide + 2 Glutathione <=> Glutathione disulfide + 2 H2O (R00274, EC 1.11.1.9). Catalysed by glutathione peroxidase: gpx2 (122861686), gpx1b (122864774), gpx9 (122867354), gpx8 (122875868), gpx7 (122877589), gpx3 (122880824).
  Glutathione => Cys-Gly + L-Glutamate. Glutathione + H2O <=> Cys-Gly + L-Glutamate (R00494, EC 3.4.19.13). Catalysed by gamma-glutamyltranspeptidase / glutathione hydrolase: 122878329, 122882790, 122887181; gamma-glutamyltranspeptidase / glutathione hydrolase / leukotriene-C4 hydrolase: ggt1b (122865596), ggt5b (122865597), ggt1a (122876542), ggt5a (122876544).
  Cys-Gly => Glycine + L-Cysteine. Cys-Gly + H2O <=> L-Cysteine + Glycine (R00899, EC 3.4.11.1, 3.4.11.2). Catalysed by leucyl aminopeptidase: zgc:152830 (122876119); aminopeptidase N: 122873417, 122873439, anpeplb (122874315), 122874477; cytosol aminopeptidase: lap3 (122874012).
  Glutathione + L-Amino acid => (5-L-Glutamyl)-L-amino acid + Cys-Gly. Glutathione + L-Amino acid <=> Cys-Gly + (5-L-Glutamyl)-L-amino acid (R01262, EC 2.3.2.2). Catalysed by gamma-glutamyltranspeptidase / glutathione hydrolase: 122878329, 122882790, 122887181; gamma-glutamyltranspeptidase / glutathione hydrolase / leukotriene-C4 hydrolase: ggt1b, ggt5b, ggt1a, ggt5a.
  (5-L-Glutamyl)-L-amino acid <=> 5-Oxoproline + L-Amino acid (R03749, EC 4.3.2.9). Catalysed by gamma-glutamylcyclotransferase: ggcta, ggctb.
  Glutathione => Glutathione disulfide. Insulin + 2 Glutathione <=> Reduced insulin + Glutathione disulfide (R02824, EC 1.8.4.2). Catalysed by protein-disulfide reductase (glutathione): txndc12 (122887103).
  Glutathione => Glutathione disulfide. Lipid hydroperoxide + 2 Glutathione <=> Lipid + Glutathione disulfide + 2 H2O (R03167, EC 1.11.1.12). Catalysed by phospholipid-hydroperoxide glutathione peroxidase: gpx4a (122878234), 122886314.
  RX + Glutathione => R-S-Glutathione. RX + Glutathione <=> Halide + R-S-Glutathione (R03522, EC 2.5.1.18). Catalysed by glutathione S-transferase: mgst3b (122862427), 122864164, 122864166, gstt1b (122873391), gstt1a (122875740), gstt2 (122876013), 122883765, 122884398, gsta.1 (122884432), mgst3a (122887562); glutathione S-transferase kappa 1: gstk1 (122882090); glutathione transferase: lancl1 (122871784).
  R-S-Glutathione => R-S-Cysteinylglycine + L-Glutamate. R-S-Glutathione + H2O <=> R-S-Cysteinylglycine + L-Glutamate (R03916, EC 2.3.2.2). Catalysed by gamma-glutamyltranspeptidase / glutathione hydrolase: 122878329, 122882790, 122887181; gamma-glutamyltranspeptidase / glutathione hydrolase / leukotriene-C4 hydrolase: ggt1b, ggt5b, ggt1a, ggt5a.
  R-S-Cysteinylglycine => S-Substituted L-cysteine + Glycine. R-S-Cysteinylglycine + H2O <=> S-Substituted L-cysteine + Glycine (R04951, EC 3.4.11.1, 3.4.11.2). Catalysed by leucyl aminopeptidase: zgc:152830; aminopeptidase N: 122873417, 122873439, anpeplb, 122874477; cytosol aminopeptidase: lap3.
  S-Substituted L-cysteine + Acetyl-CoA => S-Substituted N-acetyl-L-cysteine. Acetyl-CoA + S-Substituted L-cysteine <=> CoA + S-Substituted N-acetyl-L-cysteine (R04950, EC 2.3.1.80). Catalysed by N-acetyltransferase 8: nat8 (122861852), 122883485, nat8l2 (122884840).
  Glutathione => Glutathione disulfide. Protein dithiol + Glutathione disulfide <=> Protein disulfide + 2 Glutathione (R03915, EC 1.8.4.2). Catalysed by protein-disulfide reductase (glutathione): txndc12.
  Glutathione <=> Cys-Gly + 5-Oxoproline (R11861, EC 4.3.2.7). Catalysed by glutathione-specific gamma-glutamylcyclotransferase: 122862421, chac1 (122863708), chac2 (122867647).
  Glutathione => Glutathione disulfide. 2 Glutathione + ROOH <=> Glutathione disulfide + H2O + ROH (R12578, EC 1.11.1.27). Catalysed by peroxiredoxin 6: prdx6 (122878283), 122887569.
  Spermidine => Spermine. S-Adenosylmethioninamine + Spermidine <=> 5'-Methylthioadenosine + Spermine (R02869, EC 2.5.1.22). Catalysed by spermine synthase: sms (122888489).
  Tryparedoxin => Tryparedoxin disulfide. 2'-Deoxyribonucleoside diphosphate + Tryparedoxin disulfide + H2O <=> Ribonucleoside diphosphate + Tryparedoxin (R08363, EC 1.17.4.1). Catalysed by ribonucleoside-diphosphate reductase subunit M2: 122862664, 122862665, rrm2b (122863866).
  Trypanothione => Trypanothione disulfide. 2'-Deoxyribonucleoside diphosphate + Trypanothione disulfide + H2O <=> Ribonucleoside diphosphate + Trypanothione (R08364, EC 1.17.4.1). Catalysed by ribonucleoside-diphosphate reductase subunit M2: 122862664, 122862665, rrm2b.
  NADP+ => NADPH. Isocitrate + NADP+ <=> 2-Oxoglutarate + CO2 + NADPH + H+ (R00267, EC 1.1.1.42). Catalysed by isocitrate dehydrogenase: idh2 (122874369), 122884306, idh1 (122885760).
  NADP+ => NADPH. 6-Phospho-D-gluconate + NADP+ <=> D-Ribulose 5-phosphate + CO2 + NADPH + H+ (R01528, EC 1.1.1.44). Catalysed by 6-phosphogluconate dehydrogenase: pgd (122883432).
  NADP+ => NADPH. beta-D-Glucose 6-phosphate + NADP+ <=> D-Glucono-1,5-lactone 6-phosphate + NADPH + H+ (R02736, EC 1.1.1.363, 1.1.1.49). Catalysed by glucose-6-phosphate 1-dehydrogenase: 122883245, 122883622.
  L-Ornithine => Putrescine. L-Ornithine <=> Putrescine + CO2 (R00670, EC 4.1.1.17). Catalysed by ornithine decarboxylase: odc1 (122861469).
  Putrescine => Spermidine. S-Adenosylmethioninamine + Putrescine <=> 5'-Methylthioadenosine + Spermidine (R01920, EC 2.5.1.16). Catalysed by spermidine synthase: 122883183, srm (122883248).
  Cadaverine => Aminopropylcadaverine. S-Adenosylmethioninamine + Cadaverine <=> 5'-Methylthioadenosine + Aminopropylcadaverine (R08359, EC 2.5.1.16). Catalysed by spermidine synthase: 122883183, srm.

This pathway is Glutathione metabolism - Siniperca chuatsi (mandarin fish).
KEGG pathway schu00480
Class: Metabolism > Metabolism of other amino acids

[Modules complete in this genome]
  Glutathione biosynthesis, glutamate => glutathione (M00118)
